AGORA2 Lactobacillus pentosus KCA1: Biotin metabolism
Organism: Lactobacillus pentosus KCA1
3 reactions and 8 genes.
Reactions are grouped by the subsystem they have in other AGORA2 strains.

reaction | equation | compartment | EC | gene rule | PMID
biotin-[acetyl-CoA-carboxylase] ligase, irreversible | Biotinyl-5-AMP + Diphosphate => ATP + Biotin + H+ | cytoplasm | 6.2.1.11, 6.3.4.9, 6.3.4.10, 6.3.4.11, 6.3.4.15 | g.24585.CDS.2728 or g.24585.CDS.97 | -
biotin-carboxyl-carrier-protein:carbon-dioxide ligase (ADP-forming) | Holocarboxylase (biotin covalent bound to Lys residue of apoC) + ATP + Bicarbonate => ADP + Carboxybiotin-carboxyl-carrier protein + H+ + phosphate | cytoplasm | - | (g.24585.CDS.1419 or g.24585.CDS.82) and (g.24585.CDS.2728 or g.24585.CDS.97) and (g.24585.CDS.2728 or g.24585.CDS.97) and (g.24585.CDS.225 or g.24585.CDS.2682 or g.24585.CDS.1038) | -
Biotinidase (Biotin) | Biocytin + H2O => Biotin + L-lysine | cytoplasm | 3.5.1.12 | g.24585.CDS.2740 | -

Genes: g.24585.CDS.2728, g.24585.CDS.97, g.24585.CDS.1419, g.24585.CDS.82, g.24585.CDS.225, g.24585.CDS.2682, g.24585.CDS.1038, g.24585.CDS.2740